Glycolysis in Mycolicibacterium doricum

Class: Carbohydrate degradation. Proteins placed by automatic annotation (unreviewed entries).

Sub-pathway: D-glyceraldehyde 3-phosphate and glycerone phosphate from D-glucose
Step 2 of 4: glucose-6-phosphate isomerase (EC 5.3.1.9). Genes: pgi (AWC01_02905, A0A1X1TJC2)
  alpha-D-glucose 6-phosphate = beta-D-fructose 6-phosphate [RHEA:11816]
Step 3 of 4: 6-phosphofructokinase (EC 2.7.1.11); tagatose-6-phosphate kinase (EC 2.7.1.144). Genes: pfkA (AWC01_05915, A0A1X1TFZ1)
  beta-D-fructose 6-phosphate + ATP = beta-D-fructose 1,6-bisphosphate + ADP + H(+) [RHEA:16109]
  D-tagatofuranose 6-phosphate + ATP = D-tagatofuranose 1,6-bisphosphate + ADP + H(+) [RHEA:12420]
Step 4 of 4: fructose-bisphosphate aldolase (EC 4.1.2.13). Genes: AWC01_07330 (A0A1X1TEL9)
  beta-D-fructose 1,6-bisphosphate = D-glyceraldehyde 3-phosphate + dihydroxyacetone phosphate [RHEA:14729]

Sub-pathway: D-glyceraldehyde 3-phosphate from glycerone phosphate
Step 1 of 1: triose-phosphate isomerase (EC 5.3.1.1). Genes: tpiA (AWC01_12740, A0A1X1T4L3)
  D-glyceraldehyde 3-phosphate = dihydroxyacetone phosphate [RHEA:18585]

Sub-pathway: pyruvate from D-glyceraldehyde 3-phosphate
Step 2 of 5: phosphoglycerate kinase (EC 2.7.2.3). Genes: pgk (AWC01_12735, A0A1X1T4M7)
  (2R)-3-phosphoglycerate + ATP = (2R)-3-phospho-glyceroyl phosphate + ADP [RHEA:14801]
Step 3 of 5: phosphoglycerate mutase (2,3-diphosphoglycerate-dependent) (EC 5.4.2.11); phosphoglycerate mutase (2,3-diphosphoglycerate-independent) (EC 5.4.2.12). Genes: gpmA (AWC01_15335, A0A1X1T134)
  (2R)-2-phosphoglycerate = (2R)-3-phosphoglycerate [RHEA:15901]
Step 4 of 5: phosphopyruvate hydratase (EC 4.2.1.11). Genes: eno (AWC01_03285, A0A1X1TJK4)
  (2R)-2-phosphoglycerate = phosphoenolpyruvate + H2O [RHEA:10164]
Step 5 of 5: pyruvate kinase (EC 2.7.1.40). Genes: AWC01_02570 (A0A1X1TKA3)
  pyruvate + ATP = phosphoenolpyruvate + ADP + H(+) [RHEA:18157]

Not placed at a step:
Other members. Genes: AWC01_06945 (A0A1X1TEE2), AWC01_01365 (A0A1X1TLP8)
